A KEGG organism pathway
Organism: Rubellicoccus peritrichatus (Prokaryotes > Bacteria > Verrucomicrobiota > Rubellicoccus)
The steps and any description are KEGG's general ones. This genome's genes are matched to them by orthology.

## Reactions
Dhurrin => (S)-4-Hydroxymandelonitrile. Dhurrin + H2O <=> (S)-4-Hydroxymandelonitrile + beta-D-Glucose (R10035, EC 3.2.1.21). Catalysed by beta-glucosidase: RZN69_15795, RZN69_15810.
Glycine <=> L-Serine. 5,10-Methylenetetrahydrofolate + Glycine + H2O <=> Tetrahydrofolate + L-Serine (R00945, EC 2.1.2.1). Catalysed by glycine hydroxymethyltransferase: glyA (RZN69_07970).
Prunasin => Mandelonitrile. Prunasin + H2O <=> Mandelonitrile + D-Glucose (R02558, EC 3.2.1.21). Catalysed by beta-glucosidase: RZN69_15795, RZN69_15810.
Amygdalin => Prunasin. Prunasin + D-Glucose <=> Amygdalin + H2O (R02985, EC 3.2.1.21). Catalysed by beta-glucosidase: RZN69_15795, RZN69_15810.
Lotaustralin => (2R)-2-Hydroxy-2-methylbutanenitrile. Lotaustralin + H2O <=> (2R)-2-Hydroxy-2-methylbutanenitrile + beta-D-Glucose (R10039, EC 3.2.1.21). Catalysed by beta-glucosidase: RZN69_15795, RZN69_15810.
Linamarin => Acetone cyanohydrin. Linamarin + H2O <=> Acetone cyanohydrin + beta-D-Glucose (R10040, EC 3.2.1.21). Catalysed by beta-glucosidase: RZN69_15795, RZN69_15810.

The pathway described above: Cyanoamino acid metabolism - Rubellicoccus peritrichatus
KEGG pathway puo00460
Class: Metabolism > Metabolism of other amino acids
